A KEGG organism pathway
Organism: Bradyrhizobium diazoefficiens USDA 110 (Prokaryotes > Bacteria > Alphaproteobacteria > Bradyrhizobium)
Derived from the reference map by orthology, which does not show that the pathway is active here.

[Reaction sequence 1]
Step 1: Propanoyl-CoA => (S)-Methylmalonyl-CoA. ATP + Propanoyl-CoA + HCO3- <=> ADP + Orthophosphate + (S)-Methylmalonyl-CoA (R01859, EC 6.4.1.3). Catalysed by propionyl-CoA carboxylase alpha subunit: pccA (bll5267); propionyl-CoA carboxylase beta subunit: bll5356.
Step 2: (S)-Methylmalonyl-CoA <=> (R)-Methylmalonyl-CoA. (R)-Methylmalonyl-CoA <=> (S)-Methylmalonyl-CoA (R02765, EC 5.1.99.1). Catalysed by methylmalonyl-CoA/ethylmalonyl-CoA epimerase: bll4901.
Step 3: (R)-Methylmalonyl-CoA <=> Succinyl-CoA (R00833, EC 5.4.99.2). Catalysed by methylmalonyl-CoA mutase: mutA (bll3054), mutA (bll3056).

[Further reactions]
Propenoyl-CoA <=> 3-Hydroxypropionyl-CoA. 3-Hydroxypropionyl-CoA <=> Propenoyl-CoA + H2O (R03045, EC 4.2.1.17). Catalysed by enoyl-CoA hydratase: fadB (bll3036); 3-hydroxyacyl-CoA dehydrogenase / enoyl-CoA hydratase / 3-hydroxybutyryl-CoA epimerase: fadB (blr1160), blr2428.
3-Oxopropanoate => Acetyl-CoA. 3-Oxopropanoate + CoA + NAD+ <=> Acetyl-CoA + CO2 + NADH + H+ (R00705, EC 1.2.1.18, 1.2.1.27). Catalysed by malonate-semialdehyde dehydrogenase (acetylating) / methylmalonate-semialdehyde dehydrogenase: blr3954.
3-Oxopropanoate => Acetyl-CoA. 3-Oxopropanoate + CoA + NADP+ <=> Acetyl-CoA + CO2 + NADPH + H+ (R00706, EC 1.2.1.18). Catalysed by malonate-semialdehyde dehydrogenase (acetylating) / methylmalonate-semialdehyde dehydrogenase: blr3954.
Propanoyl-CoA <=> Propionyladenylate. Propionyladenylate + CoA <=> AMP + Propanoyl-CoA (R00926, EC 6.2.1.1, 6.2.1.17). Catalysed by acetyl-CoA synthetase: bll7367, blr0573, blr0107, blr3958; propionyl-CoA synthetase: acs (blr1309).
Propionyladenylate <=> Propanoate. ATP + Propanoate <=> Diphosphate + Propionyladenylate (R01354, EC 6.2.1.1, 6.2.1.17). Catalysed by acetyl-CoA synthetase: bll7367, blr0573, blr0107, blr3958; propionyl-CoA synthetase: acs.
Propanoate <=> Propanoyl-CoA. ATP + Propanoate + CoA <=> ADP + Orthophosphate + Propanoyl-CoA (R00920, EC 6.2.1.13). Catalysed by acetate---CoA ligase (ADP-forming): blr3446.
Propanoyl phosphate <=> Propanoyl-CoA. Propanoyl-CoA + Orthophosphate <=> Propanoyl phosphate + CoA (R00921, EC 2.3.1.8). Catalysed by phosphate acetyltransferase: pta (blr3457).
Thiamin diphosphate + 2-Oxobutanoate => 2-(alpha-Hydroxypropyl)thiamine diphosphate. 2-Oxobutanoate + Thiamin diphosphate <=> 2-(alpha-Hydroxypropyl)thiamine diphosphate + CO2 (R10996, EC 1.2.4.4). Catalysed by 2-oxoisovalerate dehydrogenase E1 component subunit alpha: bkdA1 (blr6331); 2-oxoisovalerate dehydrogenase E1 component subunit beta: bkdA2 (blr6332).
2-(alpha-Hydroxypropyl)thiamine diphosphate + Enzyme N6-(lipoyl)lysine <=> Enzyme N6-(S-propyldihydrolipoyl)lysine + Thiamin diphosphate (R10997, EC 1.2.4.4). Catalysed by 2-oxoisovalerate dehydrogenase E1 component subunit alpha: bkdA1; 2-oxoisovalerate dehydrogenase E1 component subunit beta: bkdA2.
Enzyme N6-(S-propyldihydrolipoyl)lysine => Enzyme N6-(dihydrolipoyl)lysine + Propanoyl-CoA. Propanoyl-CoA + Enzyme N6-(dihydrolipoyl)lysine <=> CoA + Enzyme N6-(S-propyldihydrolipoyl)lysine (R10998, EC 2.3.1.168). Catalysed by 2-oxoisovalerate dehydrogenase E2 component (dihydrolipoyl transacylase): bkdB (blr6333).
Enzyme N6-(dihydrolipoyl)lysine => Enzyme N6-(lipoyl)lysine. Enzyme N6-(dihydrolipoyl)lysine + NAD+ <=> Enzyme N6-(lipoyl)lysine + NADH + H+ (R07618, EC 1.8.1.4). Catalysed by dihydrolipoyl dehydrogenase: lpdA (bll0449), bll4778, lpd (blr3722), lpdA (blr6334).
Propanoate <=> Propanoyl-CoA. Acetyl-CoA + Propanoate <=> Acetate + Propanoyl-CoA (R00928, EC 2.8.3.1). Catalysed by propionate CoA-transferase: bll0888.
Propanoate <=> Propanoyl phosphate. ATP + Propanoate <=> ADP + Propanoyl phosphate (R01353, EC 2.7.2.1). Catalysed by acetate kinase: bll2517, ackA2 (blr3458).
Propenoyl-CoA => Propanoyl-CoA. Propanoyl-CoA + NADP+ <=> Propenoyl-CoA + NADPH + H+ (R00919, EC 1.3.1.-). Catalysed by acrylyl-CoA reductase (NADPH): blr2544.
3-Oxopropanoate <=> beta-Alanine. L-Alanine + 3-Oxopropanoate <=> Pyruvate + beta-Alanine (R00907, EC 2.6.1.18). Catalysed by beta-alanine--pyruvate transaminase: bioA (blr2221).
Acetyl-CoA => Malonyl-CoA. ATP + Acetyl-CoA + HCO3- <=> ADP + Orthophosphate + Malonyl-CoA (R00742, EC 6.4.1.2). Catalysed by acetyl-CoA carboxylase, biotin carboxylase subunit: accC (bll4290), unnamed protein product (bll3638); acetyl-CoA carboxylase carboxyl transferase subunit alpha: accA (blr0191); acetyl-CoA carboxylase carboxyl transferase subunit beta: accD (blr0747); acetyl-CoA carboxylase biotin carboxyl carrier protein: accB (bll4291), bll3639.
Malonyl-CoA => Acetyl-CoA. Malonyl-CoA <=> Acetyl-CoA + CO2 (R00233, EC 4.1.1.9). Catalysed by malonyl-CoA decarboxylase: blr6729.
(S)-Methylmalonate semialdehyde => Propanoyl-CoA. (S)-Methylmalonate semialdehyde + CoA + NAD+ <=> Propanoyl-CoA + CO2 + NADH + H+ (R00935, EC 1.2.1.27). Catalysed by malonate-semialdehyde dehydrogenase (acetylating) / methylmalonate-semialdehyde dehydrogenase: blr3954.
Succinate <=> Succinyl-CoA. ATP + Succinate + CoA <=> ADP + Orthophosphate + Succinyl-CoA (R00405, EC 6.2.1.5). Catalysed by succinyl-CoA synthetase alpha subunit: sucD (bll0453); succinyl-CoA synthetase beta subunit: sucC (bll0455).
(S)-Lactate <=> Lactoyl-CoA. Lactoyl-CoA + Propanoate <=> (S)-Lactate + Propanoyl-CoA (R01449, EC 2.8.3.1). Catalysed by propionate CoA-transferase: bll0888.

This pathway is Propanoate metabolism - Bradyrhizobium diazoefficiens USDA 110.
KEGG pathway bja00640
Class: Metabolism > Carbohydrate metabolism

[Modules complete in this genome]
Propanoyl-CoA metabolism, propanoyl-CoA => succinyl-CoA (M00741)
